Pathway: Mismatch repair - Mesorhizobium loti NZP2037
KEGG pathway mln03430
Organism: Mesorhizobium loti NZP2037 (Prokaryotes > Bacteria > Alphaproteobacteria > Mesorhizobium)
Derived from the reference map by orthology, which does not show that the pathway is active here.
Class: Genetic Information Processing > Replication and repair

DNA mismatch repair (MMR) is a highly conserved biological pathway that plays a key role in maintaining genomic stability. MMR corrects DNA mismatches generated during DNA replication, thereby preventing mutations from becoming permanent in dividing cells. MMR also suppresses homologous recombination and was recently shown to play a role in DNA damage signaling. Defects in MMR are associated with genome-wide instability, predisposition to certain types of cancer including HNPCC, resistance to certain chemotherapeutic agents, and abnormalities in meiosis and sterility in mammalian systems. The Escherichia coli MMR pathway has been extensively studied and is well characterized. In E. coli, the mismatch-activated MutS-MutL-ATP complex licenses MutH to incise the nearest unmethylated GATC sequence. UvrD and an exonuclease generate a gap. This gap is filled by pol III and DNA ligase. The GATC sites are then methylated by Dam. Several human MMR proteins have been identified based on their homology to E. coli MMR proteins. These include human homologs of MutS and MutL. Although E. coli MutS and MutL proteins are homodimers, human MutS and MutL homologs are heterodimers. The role of hemimethylated dGATC sites as a signal for strand discrimination is not conserved from E. coli to human. Human MMR is presumed to be nick-directed in vivo, and is thought to discriminate daughter and template strands using a strand-specific nick.

Genes:
  A9174_00960: DNA mismatch repair protein MutS [K03555]
  A9174_25945: DNA mismatch repair protein MutL [K03572]
  A9174_12715: hypothetical protein [K03657; EC 5.6.2.4]
  A9174_18615: ATP-dependent DNA helicase [K03657; EC 5.6.2.4]
  A9174_26675: ATP-dependent DNA helicase [K03657; EC 5.6.2.4]
  A9174_14305: exodeoxyribonuclease VII large subunit [K03601; EC 3.1.11.6]
  A9174_28525: exodeoxyribonuclease VII small subunit [K03602; EC 3.1.11.6]
  A9174_21275: single-stranded-DNA-specific exonuclease RecJ [K07462; EC 3.1.-.-]
  A9174_22000: single-stranded DNA-binding protein [K03111]
  A9174_21500: DNA polymerase III subunit alpha [K02337; EC 2.7.7.7]
  A9174_00010: DNA polymerase III subunit beta [K02338; EC 2.7.7.7]
  A9174_00285: DNA polymerase III subunit gamma/tau [K02343; EC 2.7.7.7]
  A9174_04435: DNA polymerase III subunit delta [K02340; EC 2.7.7.7]
  A9174_23100: DNA polymerase III subunit delta' [K02341; EC 2.7.7.7]
  A9174_04360: DNA polymerase III subunit epsilon [K02342; EC 2.7.7.7]
  A9174_26950: DNA polymerase III subunit chi [K02339; EC 2.7.7.7]
  A9174_18485: DNA ligase (NAD(+)) LigA [K01972; EC 6.5.1.2]
